Myo-inositol biosynthesis in Apaloderma vittatum

Class: Polyol metabolism. Proteins placed by automatic annotation (unreviewed entries).

Sub-pathway: myo-inositol from D-glucose 6-phosphate
Step 2 of 2: inositol-phosphate phosphatase (EC 3.1.3.25); D-galactose 1-phosphate phosphatase (EC 3.1.3.94). Genes: N311_10316 (A0A091PIA0)
  a myo-inositol phosphate + H2O = myo-inositol + phosphate [RHEA:24056]
  1D-myo-inositol 6-phosphate + H2O = myo-inositol + phosphate [RHEA:44160]
  1D-myo-inositol 2-phosphate + H2O = myo-inositol + phosphate [RHEA:44152]
  adenosine 2'-phosphate + H2O = adenosine + phosphate [RHEA:37343]
  1D-myo-inositol 4-phosphate + H2O = myo-inositol + phosphate [RHEA:30735]
  glycerol 2-phosphate + H2O = glycerol + phosphate [RHEA:13105]
  1D-myo-inositol 1-phosphate + H2O = myo-inositol + phosphate [RHEA:27670]
  1D-myo-inositol 5-phosphate + H2O = myo-inositol + phosphate [RHEA:44156]
  alpha-D-galactose 1-phosphate + H2O = D-galactose + phosphate [RHEA:29315]
  alpha-D-glucose 1-phosphate + H2O = D-glucose + phosphate [RHEA:19933]
  1D-myo-inositol 3-phosphate + H2O = myo-inositol + phosphate [RHEA:30739]
  beta-D-fructose 1-phosphate + H2O = D-fructose + phosphate [RHEA:35603]
  D-glucose 6-phosphate + H2O = D-glucose + phosphate [RHEA:16689]
  scyllo-inositol 1-phosphate + H2O = scyllo-inositol + phosphate [RHEA:82131]
